# Secondary metabolism > terpenoids > carotenoid biosynthesis > apocarotenoids

Organism: Lotus japonicus
Source: MapMan bin assignment (PLAZA 5.0)

Secondary metabolism > terpenoids > carotenoid biosynthesis > apocarotenoids > class-CCD1 carotenoid cleavage dioxygenase (1):
- Lj3g0009657

Secondary metabolism > terpenoids > carotenoid biosynthesis > apocarotenoids > class-CCD4 carotenoid cleavage dioxygenase (1):
- Lj2g0008291

Secondary metabolism > terpenoids > carotenoid biosynthesis > apocarotenoids > zaxinone synthase (ZAS) (3):
Lj1g0020723, Lj1g0021560, Lj1g0023259

Identifier: 9.1.6.3
Parent bin: Secondary metabolism > terpenoids > carotenoid biosynthesis
Child terms with annotated genes: Secondary metabolism > terpenoids > carotenoid biosynthesis > apocarotenoids > class-CCD1 carotenoid cleavage dioxygenase (1); Secondary metabolism > terpenoids > carotenoid biosynthesis > apocarotenoids > class-CCD4 carotenoid cleavage dioxygenase (1); Secondary metabolism > terpenoids > carotenoid biosynthesis > apocarotenoids > zaxinone synthase (ZAS) (3)
